Phenylacetate degradation in Geobacillus subterraneus

Class: Aromatic compound metabolism. Proteins placed by automatic annotation (unreviewed entries).

Member: phenylacetate--CoA ligase (EC 6.2.1.30). Genes: paaK-2 (GsuE55_12250, A0A679FJ56)
  2-phenylacetate + ATP + CoA = phenylacetyl-CoA + AMP + diphosphate [RHEA:20956]
